A KEGG organism pathway
Organism: Winogradskyella sp. PG-2 (Prokaryotes > Bacteria > Bacteroidota > Winogradskyella)
Derived from the reference map by orthology, which does not show that the pathway is active here.

Reactions
* beta-Alanine => Pantothenate. ATP + (R)-Pantoate + beta-Alanine <=> AMP + Diphosphate + Pantothenate (R02473, EC 6.3.2.1). Catalysed by pantoate--beta-alanine ligase: WPG_1579.
* L-Aspartate => beta-Alanine. L-Aspartate <=> beta-Alanine + CO2 (R00489, EC 4.1.1.11). Catalysed by aspartate 1-decarboxylase: WPG_1580.
* 3-Aminopropanal => beta-Alanine. 3-Aminopropanal + NAD+ + H2O <=> beta-Alanine + NADH + H+ (R00904, EC 1.2.1.3). Catalysed by aldehyde dehydrogenase (NAD+): WPG_0936.
* 4-Aminobutyraldehyde => 4-Aminobutanoate. 4-Aminobutyraldehyde + NAD+ + H2O <=> 4-Aminobutanoate + NADH + H+ (R02549, EC 1.2.1.3). Catalysed by aldehyde dehydrogenase (NAD+): WPG_0936.

Name of this pathway: beta-Alanine metabolism - Winogradskyella sp. PG-2
KEGG pathway win00410
Class: Metabolism > Metabolism of other amino acids
